7-cyano-7-deazaguanine biosynthesis in Caldithrix abyssi DSM 13497

Class: Purine metabolism. Proteins placed by automatic annotation (unreviewed entries).

Member: 6-carboxytetrahydropterin synthase (EC 4.1.2.50). Genes: Calab_2512 (H1XNF1), Calab_1146 (H1XX37), Calab_1147 (H1XX38)
  7,8-dihydroneopterin 3'-triphosphate + H2O = 6-carboxy-5,6,7,8-tetrahydropterin + triphosphate + acetaldehyde + 2 H(+) [RHEA:27966]
Member: 7-carboxy-7-deazaguanine synthase (EC 4.3.99.3). Genes: queE (Calab_2511, H1XNF0)
  6-carboxy-5,6,7,8-tetrahydropterin + H(+) = 7-carboxy-7-carbaguanine + NH4(+) [RHEA:27974]
Member: 7-cyano-7-deazaguanine synthase (EC 6.3.4.20). Genes: queC (Calab_2509, H1XNE8)
  7-carboxy-7-carbaguanine + NH4(+) + 2 ATP = 7-cyano-7-carbaguanine + 2 AMP + 2 diphosphate + 2 H(+) [RHEA:27982]
